Glycolysis / Gluconeogenesis in Micromonospora sp. (strain L5)
Subsystem of Path2Models BMID000000140699, a genome-scale metabolic model of Micromonospora sp. (strain L5). It holds 41 reactions and 97 genes.
The model assigns no subsystems; reactions are grouped by the KEGG pathway of their KEGG reaction, so a group may be only a fragment of its pathway. Arrows are two-way because the pipeline did not curate directions.

1. D-fructose-1,6-bisphosphate D-glyceraldehyde-3-phosphate-lyase (glycerone-phosphate-forming) (MNXR2184_i), EC 4.1.2.13
   D-fructofuranose 1,6-bisphosphate(4-) <-> D-glyceraldehyde 3-phosphate + glycerone phosphate  (intracellular)
   Genes: ML5_0170 or MetaCyc_GHVN_174_MONOMER
   KEGG R01068, R01070

2. D-glyceraldehyde-3-phosphate:NAD+ oxidoreductase (phosphorylating) (MNXR2549_i), EC 1.2.1.12, 1.2.1.13, 1.2.1.59
   H(+) + NADH(2-) + 3-phosphonato-D-glyceroyl phosphate(4-) <-> D-glyceraldehyde 3-phosphate + NAD(+) + phosphate  (intracellular)
   Genes: ML5_3966 or MetaCyc_GHVN_4022_MONOMER
   KEGG R01061

3. D-glyceraldehyde-3-phosphate aldose-ketose-isomerase (MNXR5115_i), EC 5.3.1.1
   glycerone phosphate <-> D-glyceraldehyde 3-phosphate  (intracellular)
   Genes: ML5_3968 or MetaCyc_GHVN_4024_MONOMER
   KEGG R01015

4. D-glyceraldehyde-3-phosphate:NADP+ oxidoreductase (phosphorylating) (MNXR2550_i), EC 1.2.1.13, 1.2.1.59
   H(+) + 3-phosphonato-D-glyceroyl phosphate(4-) + NADPH <-> NADP(+) + D-glyceraldehyde 3-phosphate + phosphate  (intracellular)
   Genes: ML5_3966
   KEGG R01063

5. D-glyceraldehyde-3-phosphate:ferredoxin oxidoreductase (MNXR8399_i), EC 1.2.7.5, 1.2.7.6
   2 H(+) + 3-phospho-D-glycerate + 2 reduced ferredoxin <-> 2 oxidized ferredoxin + H2O + D-glyceraldehyde 3-phosphate  (intracellular)
   KEGG R07159

6. pyruvate:ferredoxin 2-oxidoreductase (CoA-acetylating) (MNXR56605_i), EC 1.2.7.-, 1.2.7.1
   H(+) + CO(2) + reduced ferredoxin + acetyl-CoA(4-) <-> CoA + oxidized ferredoxin + pyruvate  (intracellular)
   Genes: ML5_0130 or ML5_0131 or ML5_0132 or ML5_1061 or ML5_1527 or ML5_2500 or ML5_3231 or ML5_3232 or ML5_3594 or ML5_3701 or ML5_4912 or ML5_4913 or ML5_4944 or ML5_4945 or ML5_4946 or ML5_5745
   KEGG R01196

7. pyruvate:thiamin diphosphate acetaldehydetransferase (decarboxylating) (MNXR59103_i), EC 1.2.4.1, 2.2.1.6, 4.1.1.1
   H(+) + H(+) + pyruvate + Thiamine diphosphate <-> CO(2) + 2-Hydroxyethyl-ThPP  (intracellular)
   Genes: ML5_0131 or ML5_0132 or ML5_1527 or ML5_3232 or ML5_3594 or ML5_4912 or ML5_4913 or ML5_4944 or ML5_4945 or ML5_5745 or ML5_1503 or ML5_1548 or ML5_1549 or ML5_0130 or ML5_1061 or ML5_3231 or ML5_3701 or ML5_4946 or MetaCyc_GHVN_136_MONOMER or MetaCyc_GHVN_3278_MONOMER or MetaCyc_GHVN_4969_MONOMER or MetaCyc_GHVN_5001_MONOMER
   KEGG R00014

8. R03270 (MNXR59470_i), EC 1.2.4.1
   H(+) + [Dihydrolipoyllysine-residue acetyltransferase] S-acetyldihydrolipoyllysine + Thiamine diphosphate <-> 2-Hydroxyethyl-ThPP + Enzyme N6-(lipoyl)lysine  (intracellular)
   Genes: ML5_0131 or ML5_0132 or ML5_1527 or ML5_3232 or ML5_3594 or ML5_4912 or ML5_4913 or ML5_4944 or ML5_4945 or ML5_5745 or ML5_0130 or ML5_1061 or ML5_3231 or ML5_3701 or ML5_4946
   KEGG R03270

9. enzyme N6-(dihydrolipoyl)lysine:NAD+ oxidoreductase (MNXR60456_i), EC 1.8.1.4
   H(+) + NADH(2-) + Enzyme N6-(lipoyl)lysine <-> dihydrolipoylprotein + NAD(+)  (intracellular)
   Genes: ML5_1061 or ML5_3701 or ML5_0899 or ML5_0900 or ML5_3070 or ML5_3700 or ML5_3598 or ML5_0130 or ML5_0131 or ML5_0132 or ML5_1527 or ML5_3231 or ML5_3232 or ML5_3594 or ML5_4912 or ML5_4913 or ML5_4944 or ML5_4945 or ML5_4946 or ML5_5745
   KEGG R07618

10. acetyl-CoA:enzyme N6-(dihydrolipoyl)lysine S-acetyltransferase (MNXR15075_i), EC 2.3.1.12
   dihydrolipoylprotein + acetyl-CoA(4-) <-> CoA + [Dihydrolipoyllysine-residue acetyltransferase] S-acetyldihydrolipoyllysine  (intracellular)
   Genes: ML5_0130 or ML5_3231 or ML5_4946 or ML5_0131 or ML5_0132 or ML5_1061 or ML5_1527 or ML5_3232 or ML5_3594 or ML5_3701 or ML5_4912 or ML5_4913 or ML5_4944 or ML5_4945 or ML5_5745
   KEGG R02569

11. Acetaldehyde:NAD+ oxidoreductase (MNXR657_i), EC 1.17.1.4, 1.2.1.18, 1.2.1.19, 1.2.1.21, 1.2.1.22, 1.2.1.24, 1.2.1.28, 1.2.1.3, 1.2.1.31, 1.2.1.32, 1.2.1.36, 1.2.1.39, 1.2.1.41, 1.2.1.46, 1.2.1.47, 1.2.1.48, 1.2.1.5, 1.2.1.69, 1.2.1.8, 1.5.1.12
   H2O + acetaldehyde + NAD(+) <-> 2 H(+) + NADH(2-) + acetate  (intracellular)
   Genes: ML5_1222 or ML5_4375 or MetaCyc_GHVN_1062_MONOMER or MetaCyc_GHVN_1063_MONOMER or MetaCyc_GHVN_1240_MONOMER or MetaCyc_GHVN_1249_MONOMER or MetaCyc_GHVN_1250_MONOMER or MetaCyc_GHVN_1738_MONOMER or MetaCyc_GHVN_1958_MONOMER or MetaCyc_GHVN_2283_MONOMER or MetaCyc_GHVN_2325_MONOMER or MetaCyc_GHVN_2361_MONOMER or MetaCyc_GHVN_2424_MONOMER or MetaCyc_GHVN_3244_MONOMER or MetaCyc_GHVN_3269_MONOMER or MetaCyc_GHVN_4432_MONOMER
   KEGG R00710

12. Acetate:CoA ligase (AMP-forming) (MNXR453_i), EC 6.2.1.1
   diphosphate(3-) + AMP + acetyl-CoA(4-) <-> CoA + acetate + ATP  (intracellular)
   Genes: ML5_0403 or MetaCyc_GHVN_411_MONOMER
   KEGG R00235

13. Acetaldehyde:NADP+ oxidoreductase (MNXR658_i), EC 1.2.1.3, 1.2.1.4, 1.2.1.5
   H2O + NADP(+) + acetaldehyde <-> 2 H(+) + acetate + NADPH  (intracellular)
   Genes: ML5_1222 or ML5_4375
   KEGG R00711

14. Acetate:CoA ligase (ADP-forming) (MNXR9724_i), EC 6.2.1.13
   CoA + acetate + ATP <-> acetyl-CoA(4-) + ADP + phosphate  (intracellular)
   Genes: ML5_0403
   KEGG R00229

15. ethanol:NAD+ oxidoreductase (MNXR648_i), EC 1.1.1.1, 1.1.1.6, 1.1.1.71, 1.1.1.78
   H(+) + NADH(2-) + acetaldehyde <-> ethanol + NAD(+)  (intracellular)
   Genes: ML5_2392 or ML5_2501 or ML5_5148 or MetaCyc_GHVN_2425_MONOMER
   KEGG R00754

16. Ethanol:NADP+ oxidoreductase (MNXR649_i), EC 1.1.1.1, 1.1.1.184, 1.1.1.191, 1.1.1.2, 1.1.1.21, 1.1.1.215, 1.1.1.263, 1.1.1.265, 1.1.1.283, 1.1.1.71, 1.1.1.72, 1.1.1.79, 1.1.1.91
   H(+) + NADPH + acetaldehyde <-> ethanol + NADP(+)  (intracellular)
   Genes: ML5_2392 or ML5_2501 or ML5_5148
   KEGG R00746

17. ethanol:cytochrome c oxidoreductase (MNXR59803_i), EC 1.1.2.8
   2 H(+) + 2 ferrocytochrome c + acetaldehyde <-> 2 ferricytochrome c + ethanol  (intracellular)
   Genes: ML5_2392 or ML5_2501 or ML5_5148
   KEGG R05198

18. ethanol:cytochrome c oxidoreductase (MNXR61040_i), EC 1.1.2.7
   2 H(+) + 2 a reduced cytochrome cL + acetaldehyde <-> ethanol + 2 Cytochrome cL  (intracellular)
   Genes: ML5_2392 or ML5_2501 or ML5_5148
   KEGG R09127

19. (S)-Lactate:NAD+ oxidoreductase (MNXR3215_i), EC 1.1.1.27
   H(+) + NADH(2-) + pyruvate <-> (S)-lactate + NAD(+)  (intracellular)
   Genes: MetaCyc_GHVN_485_MONOMER
   KEGG R00703

20. GTP:oxaloacetate carboxy-lyase (adding GTP;phosphoenolpyruvate-forming) (MNXR55831_i), EC 4.1.1.32
   H(+) + oxaloacetate + GTP <-> CO(2) + GDP(2-) + phosphoenolpyruvate  (intracellular)
   Genes: ML5_1097 or ML5_1124 or MetaCyc_GHVN_1113_MONOMER
   KEGG R00431

21. ITP:oxaloacetate carboxy-lyase (adding ITP; phosphoenolpyruvate-forming) (MNXR57656_i), EC 4.1.1.32, 4.1.1.49
   H(+) + CO(2) + phosphoenolpyruvate + IDP <-> ITP(3-) + oxaloacetate  (intracellular)
   Genes: ML5_1097 or ML5_1124
   KEGG R00726

22. ATP:oxaloacetate carboxy-lyase (transphosphorylating;phosphoenolpyruvate-forming) (MNXR4383_i), EC 4.1.1.49
   CO(2) + ADP + phosphoenolpyruvate <-> ATP + oxaloacetate  (intracellular)
   Genes: ML5_1097 or ML5_1124
   KEGG R00341

23. ATP:pyruvate 2-O-phosphotransferase (MNXR4545_i), EC 2.7.1.40
   pyruvate + ATP <-> H(+) + ADP + phosphoenolpyruvate  (intracellular)
   Genes: ML5_3902 or ML5_3399 or ML5_4711 or MetaCyc_GHVN_3957_MONOMER
   KEGG R00200

24. 2-phospho-D-glycerate hydro-lyase (phosphoenolpyruvate-forming) (MNXR1898_i), EC 4.2.1.11
   H2O + phosphoenolpyruvate <-> 2-phospho-D-glycerate  (intracellular)
   Genes: ML5_1134 or MetaCyc_GHVN_1151_MONOMER
   KEGG R00658

25. 2-Phospho-D-glycerate 2,3-phosphomutase (MNXR4195_i), EC 5.4.2.1, 5.4.2.4
   3-phospho-D-glycerate <-> 2-phospho-D-glycerate  (intracellular)
   Genes: ML5_2698 or ML5_2821 or ML5_3427 or ML5_5280 or MetaCyc_GHVN_320_MONOMER or MetaCyc_GHVN_2739_MONOMER or MetaCyc_GHVN_3478_MONOMER or MetaCyc_GHVN_3694_MONOMER or MetaCyc_GHVN_4988_MONOMER or MetaCyc_GHVN_5339_MONOMER or MetaCyc_GHVN_5540_MONOMER or MetaCyc_GHVN_2862_MONOMER
   KEGG R01518

26. ATP:D-fructose-6-phosphate 1-phosphotransferase (MNXR39694_i), EC 2.7.1.11
   H(+) + D-fructofuranose 1,6-bisphosphate(4-) + ADP <-> ATP + beta-D-fructofuranose 6-phosphate(2-)  (intracellular)
   Genes: ML5_3770 or ML5_1113 or MetaCyc_GHVN_3825_MONOMER
   KEGG R00756, R04779

27. D-Fructose-1,6-bisphosphate 1-phosphohydrolase (MNXR39683_i), EC 3.1.3.11
   H2O + D-fructofuranose 1,6-bisphosphate(4-) <-> beta-D-fructofuranose 6-phosphate(2-) + phosphate  (intracellular)
   Genes: ML5_1113 or ML5_3770 or MetaCyc_GHVN_1129_MONOMER
   KEGG R00762, R04780

28. alpha-D-Glucose 6-phosphate ketol-isomerase (MNXR35757_i), EC 5.3.1.9
   beta-D-fructofuranose 6-phosphate(2-) <-> alpha-D-glucose 6-phosphate(2-)  (intracellular)
   Genes: ML5_3974 or ML5_4804 or MetaCyc_GHVN_4861_MONOMER
   KEGG R02740

29. alpha-D-Glucose 1-phosphate 1,6-phosphomutase (MNXR34277_i), EC 5.4.2.10, 5.4.2.2, 5.4.2.5, 5.4.2.6, 5.4.2.8
   alpha-D-glucose 6-phosphate(2-) <-> alpha-D-glucose 1-phosphate(2-)  (intracellular)
   Genes: ML5_2218 or MetaCyc_GHVN_1067_MONOMER or MetaCyc_GHVN_2251_MONOMER
   KEGG R00959

30. alpha-D-Glucose 6-phosphate ketol-isomerase (MNXR6501_i), EC 5.1.3.15, 5.3.1.9
   alpha-D-glucose 6-phosphate(2-) <-> beta-D-glucose 6-phosphate(2-)  (intracellular)
   Genes: ML5_3974 or ML5_4804
   KEGG R02739

31. D-glucose-6-phosphate aldose-ketose-isomerase (MNXR31472_i), EC 5.3.1.9
   beta-D-fructofuranose 6-phosphate(2-) <-> beta-D-glucose 6-phosphate(2-)  (intracellular)
   Genes: ML5_3974 or ML5_4804 or MetaCyc_GHVN_4030_MONOMER or MetaCyc_GHVN_4861_MONOMER
   KEGG R00771, R03321

32. ATP:beta-D-glucose 6-phosphotransferase (MNXR5673_i), EC 2.7.1.1, 2.7.1.2
   H(+) + beta-D-glucose 6-phosphate(2-) + ADP <-> beta-D-glucose + ATP  (intracellular)
   Genes: ML5_2716 or ML5_3758 or ML5_4104 or ML5_4633 or ML5_5718 or ML5_2875
   KEGG R01600

33. Polyphosphate:D-glucose 6-phosphotransferase (MNXR14975_i), EC 2.7.1.63
   beta-D-glucose + an oligophosphate <-> an oligophosphate + beta-D-glucose 6-phosphate(2-)  (intracellular)
   Genes: ML5_2875 or ML5_2716 or ML5_3758 or ML5_4104 or ML5_4633 or ML5_5718
   KEGG R02187

34. Polyphosphate:D-glucose 6-phosphotransferase (MNXR14977_i), EC 2.7.1.63
   an oligophosphate + alpha-D-glucose <-> an oligophosphate + alpha-D-glucose 6-phosphate(2-)  (intracellular)
   Genes: ML5_2875 or ML5_2716 or ML5_3758 or ML5_4104 or ML5_4633 or ML5_5718
   KEGG R02189

35. ATP:alpha-D-glucose 6-phosphotransferase (MNXR14890_i), EC 2.7.1.1, 2.7.1.2
   H(+) + alpha-D-glucose 6-phosphate(2-) + ADP <-> ATP + alpha-D-glucose  (intracellular)
   Genes: ML5_2716 or ML5_3758 or ML5_4104 or ML5_4633 or ML5_5718 or ML5_2875
   KEGG R01786

36. alpha-D-Glucose 6-phosphate phosphohydrolase (MNXR14892_i), EC 3.1.3.9
   H2O + alpha-D-glucose 6-phosphate(2-) <-> phosphate + alpha-D-glucose  (intracellular)
   Genes: ML5_2716 or ML5_2875 or ML5_3758 or ML5_4104 or ML5_4633 or ML5_5718
   KEGG R01788

37. ADP:D-glucose 6-phosphotransferase (MNXR18584_i), EC 2.7.1.147
   H(+) + AMP + alpha-D-glucose 6-phosphate(2-) <-> ADP + alpha-D-glucose  (intracellular)
   Genes: ML5_2716 or ML5_2875 or ML5_3758 or ML5_4104 or ML5_4633 or ML5_5718
   KEGG R09085

38. D-glucose 1-epimerase (MNXR6549_i), EC 5.1.3.3
   beta-D-glucose <-> alpha-D-glucose  (intracellular)
   KEGG R01602

39. ADP:D-glucose 6-phosphotransferase (MNXR18585_i), EC 2.7.1.147
   H(+) + AMP + beta-D-glucose 6-phosphate(2-) <-> beta-D-glucose + ADP  (intracellular)
   Genes: ML5_2716 or ML5_2875 or ML5_3758 or ML5_4104 or ML5_4633 or ML5_5718
   KEGG R09086

40. ADP:D-fructose-6-phosphate 1-phosphotransferase (MNXR39702_i), EC 2.7.1.146
   H(+) + AMP + D-fructofuranose 1,6-bisphosphate(4-) <-> ADP + beta-D-fructofuranose 6-phosphate(2-)  (intracellular)
   Genes: ML5_1113 or ML5_3770
   KEGG R05805, R09084

41. ATP:3-phospho-D-glycerate 1-phosphotransferase (MNXR4189_i), EC 2.7.2.3
   3-phosphonato-D-glyceroyl phosphate(4-) + ADP <-> 3-phospho-D-glycerate + ATP  (intracellular)
   Genes: ML5_3967 or MetaCyc_GHVN_4023_MONOMER
   KEGG R01512

Genes: ML5_0170, MetaCyc_GHVN_174_MONOMER, ML5_1222, ML5_4375, MetaCyc_GHVN_1062_MONOMER, MetaCyc_GHVN_1063_MONOMER, MetaCyc_GHVN_1240_MONOMER, MetaCyc_GHVN_1249_MONOMER, MetaCyc_GHVN_1250_MONOMER, MetaCyc_GHVN_1738_MONOMER, MetaCyc_GHVN_1958_MONOMER, MetaCyc_GHVN_2283_MONOMER, MetaCyc_GHVN_2325_MONOMER, MetaCyc_GHVN_2361_MONOMER, MetaCyc_GHVN_2424_MONOMER, MetaCyc_GHVN_3244_MONOMER, MetaCyc_GHVN_3269_MONOMER, MetaCyc_GHVN_4432_MONOMER, ML5_2392, ML5_2501, ML5_5148, MetaCyc_GHVN_2425_MONOMER, ML5_0131, ML5_0132, ML5_1527, ML5_3232, ML5_3594, ML5_4912, ML5_4913, ML5_4944, ML5_4945, ML5_5745, ML5_1503, ML5_1548, ML5_1549, ML5_0130, ML5_1061, ML5_3231, ML5_3701, ML5_4946, MetaCyc_GHVN_136_MONOMER, MetaCyc_GHVN_3278_MONOMER, MetaCyc_GHVN_4969_MONOMER, MetaCyc_GHVN_5001_MONOMER, ML5_3902, ML5_3399, ML5_4711, MetaCyc_GHVN_3957_MONOMER, ML5_1134, MetaCyc_GHVN_1151_MONOMER, ML5_2698, ML5_2821, ML5_3427, ML5_5280, MetaCyc_GHVN_320_MONOMER, MetaCyc_GHVN_2739_MONOMER, MetaCyc_GHVN_3478_MONOMER, MetaCyc_GHVN_3694_MONOMER, MetaCyc_GHVN_4988_MONOMER, MetaCyc_GHVN_5339_MONOMER, MetaCyc_GHVN_5540_MONOMER, MetaCyc_GHVN_2862_MONOMER, ML5_3966, MetaCyc_GHVN_4022_MONOMER, ML5_3968, MetaCyc_GHVN_4024_MONOMER, ML5_3770, ML5_1113, MetaCyc_GHVN_3825_MONOMER, MetaCyc_GHVN_1129_MONOMER, ML5_3974, ML5_4804, MetaCyc_GHVN_4861_MONOMER, ML5_2218, MetaCyc_GHVN_1067_MONOMER, MetaCyc_GHVN_2251_MONOMER, MetaCyc_GHVN_4030_MONOMER, ML5_2716, ML5_3758, ML5_4104, ML5_4633, ML5_5718, ML5_2875, ML5_0899, ML5_0900, ML5_3070, ML5_3700, ML5_3598, ML5_3967, MetaCyc_GHVN_4023_MONOMER, ML5_1097, ML5_1124, MetaCyc_GHVN_1113_MONOMER, ML5_0403, MetaCyc_GHVN_411_MONOMER, ML5_2500, MetaCyc_GHVN_485_MONOMER